# Glycolysis / Gluconeogenesis - Serratia fonticola GS2
KEGG pathway sfg00010
Organism: Serratia fonticola GS2 (Prokaryotes > Bacteria > Enterobacteria > Serratia)
Genes are placed on KEGG's reference pathway by orthology. The organism may not use every step.
Class: Metabolism > Carbohydrate metabolism

Glycolysis is the process of converting glucose into pyruvate and generating small amounts of ATP (energy) and NADH (reducing power). It is a central pathway that produces important precursor metabolites: six-carbon compounds of glucose-6P and fructose-6P and three-carbon compounds of glycerone-P, glyceraldehyde-3P, glycerate-3P, phosphoenolpyruvate, and pyruvate. Acetyl-CoA, another important precursor metabolite, is produced by oxidative decarboxylation of pyruvate. When the enzyme genes of this pathway are examined in completely sequenced genomes, the reaction steps of three-carbon compounds from glycerone-P to pyruvate form a conserved core module, which is found in almost all organisms and which sometimes contains operon structures in bacterial genomes. Gluconeogenesis is a synthesis pathway of glucose from noncarbohydrate precursors. It is essentially a reversal of glycolysis with minor variations of alternative paths.

Glycolysis (Embden-Meyerhof pathway), glucose => pyruvate (module M00001, complete in this genome)
1. alpha-D-Glucose => alpha-D-Glucose 6-phosphate. ATP + alpha-D-Glucose <=> ADP + alpha-D-Glucose 6-phosphate (R01786, EC 2.7.1.2). Catalysed by glucokinase: glk (AV650_22440).
2. alpha-D-Glucose 6-phosphate <=> D-Fructose 6-phosphate (R13199, EC 5.3.1.9). Catalysed by glucose-6-phosphate isomerase: pgi (AV650_00855), pgi (AV650_27695); glucose-6-phosphate isomerase, archaeal: AV650_26380, AV650_26385.
3. D-Fructose 6-phosphate => D-Fructose 1,6-bisphosphate. ATP + D-Fructose 6-phosphate <=> ADP + D-Fructose 1,6-bisphosphate (R00756, EC 2.7.1.11). Catalysed by 6-phosphofructokinase 1: AV650_03865.
4. D-Fructose 1,6-bisphosphate <=> Glycerone phosphate + D-Glyceraldehyde 3-phosphate (R01068, EC 4.1.2.13). Catalysed by fructose-bisphosphate aldolase, class II: kbaY (AV650_24190), AV650_25170; fructose-bisphosphate aldolase, class I: AV650_23230.
5. Glycerone phosphate <=> D-Glyceraldehyde 3-phosphate. D-Glyceraldehyde 3-phosphate <=> Glycerone phosphate (R01015, EC 5.3.1.1). Catalysed by triosephosphate isomerase (TIM): AV650_03875.
6. D-Glyceraldehyde 3-phosphate <=> 3-Phospho-D-glyceroyl phosphate. D-Glyceraldehyde 3-phosphate + Orthophosphate + NAD+ <=> 3-Phospho-D-glyceroyl phosphate + NADH + H+ (R01061, EC 1.2.1.12). Catalysed by glyceraldehyde 3-phosphate dehydrogenase (phosphorylating): AV650_18205, AV650_20060.
7. 3-Phospho-D-glyceroyl phosphate <=> 3-Phospho-D-glycerate. ATP + 3-Phospho-D-glycerate <=> ADP + 3-Phospho-D-glyceroyl phosphate (R01512, EC 2.7.2.3). Catalysed by phosphoglycerate kinase: AV650_25175.
8. 3-Phospho-D-glycerate <=> 2-Phospho-D-glycerate. 2-Phospho-D-glycerate <=> 3-Phospho-D-glycerate (R01518, EC 5.4.2.11, 5.4.2.12). Catalysed by 2,3-bisphosphoglycerate-dependent phosphoglycerate mutase: gpmA (AV650_11385); 2,3-bisphosphoglycerate-independent phosphoglycerate mutase: AV650_03605; 2,3-bisphosphoglycerate-dependent phosphoglycerate mutase: AV650_07245.
9. 2-Phospho-D-glycerate <=> Phosphoenolpyruvate. 2-Phospho-D-glycerate <=> Phosphoenolpyruvate + H2O (R00658, EC 4.2.1.11). Catalysed by enolase 1/2/3: eno (AV650_07930).
10. Phosphoenolpyruvate => Pyruvate. ATP + Pyruvate <=> ADP + Phosphoenolpyruvate (R00200, EC 2.7.1.40). Catalysed by pyruvate kinase: AV650_15940, AV650_18450.

Gluconeogenesis, oxaloacetate => fructose-6P (module M00003, complete in this genome)
1. Oxaloacetate => Phosphoenolpyruvate. ATP + Oxaloacetate <=> ADP + Phosphoenolpyruvate + CO2 (R00341, EC 4.1.1.49). Catalysed by phosphoenolpyruvate carboxykinase (ATP): AV650_04685.
2. Phosphoenolpyruvate <=> 2-Phospho-D-glycerate. Reaction R00658 (eno), as in step 9 of module M00001.
3. 2-Phospho-D-glycerate <=> 3-Phospho-D-glycerate. Reaction R01518 (gpmA, AV650_03605, AV650_07245), as in step 8 of module M00001.
4. 3-Phospho-D-glycerate <=> 3-Phospho-D-glyceroyl phosphate. Reaction R01512 (AV650_25175), as in step 7 of module M00001.
5. 3-Phospho-D-glyceroyl phosphate <=> D-Glyceraldehyde 3-phosphate. Reaction R01061 (AV650_18205, AV650_20060), as in step 6 of module M00001.
6. D-Glyceraldehyde 3-phosphate <=> Glycerone phosphate. Reaction R01015 (AV650_03875), as in step 5 of module M00001.
7. Glycerone phosphate + D-Glyceraldehyde 3-phosphate <=> D-Fructose 1,6-bisphosphate. Reaction R01068 (kbaY, AV650_25170, AV650_23230), as in step 4 of module M00001.
8. D-Fructose 1,6-bisphosphate => D-Fructose 6-phosphate. D-Fructose 1,6-bisphosphate + H2O <=> D-Fructose 6-phosphate + Orthophosphate (R00762, EC 3.1.3.11). Catalysed by fructose-1,6-bisphosphatase II: AV650_03905; fructose-1,6-bisphosphatase I: AV650_05830.

Pyruvate oxidation, pyruvate => acetyl-CoA (module M00307, complete in this genome)
1. Pyruvate + Thiamin diphosphate => 2-(alpha-Hydroxyethyl)thiamine diphosphate. Pyruvate + Thiamin diphosphate <=> 2-(alpha-Hydroxyethyl)thiamine diphosphate + CO2 (R00014, EC 1.2.4.1). Catalysed by pyruvate dehydrogenase E1 component: aceE (AV650_25620).
2. 2-(alpha-Hydroxyethyl)thiamine diphosphate + Enzyme N6-(lipoyl)lysine <=> [Dihydrolipoyllysine-residue acetyltransferase] S-acetyldihydrolipoyllysine + Thiamin diphosphate (R03270, EC 1.2.4.1). Catalysed by pyruvate dehydrogenase E1 component: aceE.
3. [Dihydrolipoyllysine-residue acetyltransferase] S-acetyldihydrolipoyllysine <=> Acetyl-CoA + Enzyme N6-(dihydrolipoyl)lysine. Acetyl-CoA + Enzyme N6-(dihydrolipoyl)lysine <=> CoA + [Dihydrolipoyllysine-residue acetyltransferase] S-acetyldihydrolipoyllysine (R02569, EC 2.3.1.12). Catalysed by pyruvate dehydrogenase E2 component (dihydrolipoyllysine-residue acetyltransferase): aceF (AV650_25615).
Alternative to steps 1-3: Pyruvate => Acetyl-CoA. Pyruvate + CoA + NAD+ <=> Acetyl-CoA + CO2 + NADH + H+ (R00209, EC 1.2.1.104). Catalysed by pyruvate dehydrogenase E1 component: aceE; dihydrolipoyl dehydrogenase: AV650_04035, AV650_25610; pyruvate dehydrogenase E2 component (dihydrolipoyllysine-residue acetyltransferase): aceF. Alternatively: 2 Reduced ferredoxin + Acetyl-CoA + CO2 + 2 H+ <=> 2 Oxidized ferredoxin + Pyruvate + CoA (R01196, EC 1.2.7.1). Catalysed by pyruvate-ferredoxin/flavodoxin oxidoreductase: AV650_17540. Alternatively: Pyruvate + CoA + Oxidized flavodoxin <=> Acetyl-CoA + CO2 + Reduced flavodoxin (R10866, EC 1.2.8.1). Catalysed by pyruvate-ferredoxin/flavodoxin oxidoreductase: AV650_17540.
4. Enzyme N6-(dihydrolipoyl)lysine <=> Enzyme N6-(lipoyl)lysine. Enzyme N6-(dihydrolipoyl)lysine + NAD+ <=> Enzyme N6-(lipoyl)lysine + NADH + H+ (R07618, EC 1.8.1.4). Catalysed by dihydrolipoyl dehydrogenase: AV650_04035, AV650_25610.

Further reactions
alpha-D-Glucose <=> beta-D-Glucose (R01602, EC 5.1.3.3). Catalysed by aldose 1-epimerase: galM (AV650_11395), AV650_24185.
beta-D-Glucose => beta-D-Glucose 6-phosphate. ATP + beta-D-Glucose <=> ADP + beta-D-Glucose 6-phosphate (R01600, EC 2.7.1.2). Catalysed by glucokinase: glk.
alpha-D-Glucose 6-phosphate <=> beta-D-Glucose 6-phosphate (R02739, EC 5.1.3.15, 5.3.1.9). Catalysed by glucose-6-phosphate 1-epimerase: AV650_18210; glucose-6-phosphate isomerase: pgi; glucose-6-phosphate isomerase, archaeal: AV650_26380, AV650_26385.
alpha-D-Glucose 6-phosphate <=> beta-D-Fructose 6-phosphate (R02740, EC 5.3.1.9). Catalysed by glucose-6-phosphate isomerase: pgi; glucose-6-phosphate isomerase, archaeal: AV650_26380, AV650_26385.
Pyruvate <=> Phosphoenolpyruvate. ATP + Pyruvate + H2O <=> AMP + Phosphoenolpyruvate + Orthophosphate (R00199, EC 2.7.9.2). Catalysed by pyruvate, water dikinase: AV650_15875.
Acetate => Acetyl-CoA. ATP + Acetate + CoA <=> AMP + Diphosphate + Acetyl-CoA (R00235, EC 6.2.1.1). Catalysed by acetyl-CoA synthetase: AV650_05300.
Acetaldehyde <=> Acetate. Acetaldehyde + NADP+ + H2O <=> Acetate + NADPH + H+ (R00711, EC 1.2.1.-). Catalysed by aldehyde dehydrogenase: AV650_02595.
Ethanol <=> Acetaldehyde. Ethanol + NAD+ <=> Acetaldehyde + NADH + H+ (R00754, EC 1.1.1.1). Catalysed by S-(hydroxymethyl)glutathione dehydrogenase / alcohol dehydrogenase: AV650_12475; acetaldehyde dehydrogenase / alcohol dehydrogenase: AV650_18075; alcohol dehydrogenase: AV650_23710.
D-Glucose 1-phosphate => alpha-D-Glucose. D-Glucose 1-phosphate + H2O <=> alpha-D-Glucose + Orthophosphate (R00947, EC 3.1.3.10). Catalysed by glucose-1-phosphatase: AV650_20155; glucose-1-phosphatase: AV650_03240.
D-Glucose 1-phosphate <=> alpha-D-Glucose 6-phosphate (R00959, EC 5.4.2.2). Catalysed by phosphoglucomutase: AV650_11110.
D-Glucose => alpha-D-Glucose 6-phosphate. Protein N(pi)-phospho-L-histidine + D-Glucose <=> Protein histidine + alpha-D-Glucose 6-phosphate (R02738, EC 2.7.1.199). Catalysed by sugar PTS system EIIA component: AV650_22665; glucose PTS system EIICB or EIICBA component: AV650_14685; maltose/glucose PTS system EIICB component: AV650_04290, AV650_16300.
Salicin => Salicin 6-phosphate. Protein N(pi)-phospho-L-histidine + Salicin <=> Protein histidine + Salicin 6-phosphate (R04394, EC 2.7.1.-). Catalysed by beta-glucoside (arbutin/salicin/cellobiose) PTS system EIICB component: AV650_06060; sugar PTS system EIIA component: AV650_22665.
Salicin 6-phosphate => beta-D-Glucose 6-phosphate. Salicin 6-phosphate + H2O <=> Salicyl alcohol + beta-D-Glucose 6-phosphate (R05134, EC 3.2.1.86). Catalysed by 6-phospho-beta-glucosidase: AV650_04820; 6-phospho-beta-glucosidase: AV650_01955, AV650_02755, AV650_06065, AV650_16225, AV650_17215, AV650_26660.
Arbutin => Arbutin 6-phosphate. Protein N(pi)-phospho-L-histidine + Arbutin <=> Protein histidine + Arbutin 6-phosphate (R05132, EC 2.7.1.-). Catalysed by beta-glucoside (arbutin/salicin/cellobiose) PTS system EIICB component: AV650_06060; sugar PTS system EIIA component: AV650_22665.
Arbutin 6-phosphate => beta-D-Glucose 6-phosphate. Arbutin 6-phosphate + H2O <=> Hydroquinone + beta-D-Glucose 6-phosphate (R05133, EC 3.2.1.86). Catalysed by 6-phospho-beta-glucosidase: AV650_04820; 6-phospho-beta-glucosidase: AV650_01955, AV650_02755, AV650_06065, AV650_16225, AV650_17215, AV650_26660.
Ethanol => Acetaldehyde. Ethanol + Ubiquinone <=> Acetaldehyde + Ubiquinol (R09479, EC 1.1.5.5). Catalysed by alcohol dehydrogenase (quinone), cytochrome c subunit: AV650_15235.

Compounds on the reference map, across all species
Pyruvate; Acetyl-CoA; D-Glucose; Acetate; Oxaloacetate; Thiamin diphosphate; Phosphoenolpyruvate; Acetaldehyde; D-Fructose 6-phosphate; D-Glucose 1-phosphate; Glycerone phosphate; D-Glyceraldehyde 3-phosphate; (S)-Lactate; 3-Phospho-D-glycerate; beta-D-Glucose; 3-Phospho-D-glyceroyl phosphate; alpha-D-Glucose; D-Fructose 1,6-bisphosphate; Ethanol; 2-Phospho-D-glycerate; alpha-D-Glucose 6-phosphate; 2,3-Bisphospho-D-glycerate; beta-D-Glucose 6-phosphate; Salicin; 2-(alpha-Hydroxyethyl)thiamine diphosphate; Arbutin; Arbutin 6-phosphate; Salicin 6-phosphate; Enzyme N6-(lipoyl)lysine; Enzyme N6-(dihydrolipoyl)lysine; [Dihydrolipoyllysine-residue acetyltransferase] S-acetyldihydrolipoyllysine

Modules complete in this genome
Glycolysis, core module involving three-carbon compounds (M00002)
Gluconeogenesis, oxaloacetate => fructose-6P (M00003)
Glycolysis (Embden-Meyerhof pathway), glucose => pyruvate (M00001)
Pyruvate oxidation, pyruvate => acetyl-CoA (M00307)

Related pathways
Citrate cycle (TCA cycle); Pentose phosphate pathway; Starch and sucrose metabolism; Pyruvate metabolism; Propanoate metabolism; Carbon fixation by Calvin cycle
